UDP-alpha-D-xylose biosynthesis in Atrichornis clamosus

Class: Nucleotide-sugar biosynthesis. Proteins placed by automatic annotation (unreviewed entries).

Sub-pathway: UDP-alpha-D-xylose from UDP-alpha-D-glucuronate
Step 1 of 1: UDP-glucuronate decarboxylase (EC 4.1.1.35). Genes: Uxs1 (ATRCLA_R00691, A0A852P0W7)
  UDP-alpha-D-glucuronate + H(+) = UDP-alpha-D-xylose + CO2 [RHEA:23916]
